MapMan bin: Amino acid metabolism > amino acid degradation > aromatic amino acids
Species: Lotus japonicus
Database: MapMan bin assignment (MapMan store resource 543)
Identifier: 4.6.8
Parent bin: Amino acid metabolism > amino acid degradation
Child terms with annotated genes: Amino acid metabolism > amino acid degradation > aromatic amino acids > aromatic-amino-acid aminotransferase (1); Amino acid metabolism > amino acid degradation > aromatic amino acids > aromatic amino acid decarboxylase (3); Amino acid metabolism > amino acid degradation > aromatic amino acids > tyrosine (5)

Amino acid metabolism > amino acid degradation > aromatic amino acids > aromatic-amino-acid aminotransferase (1):
lotjagi3g1v0361400

Amino acid metabolism > amino acid degradation > aromatic amino acids > aromatic amino acid decarboxylase (3):
lotjagi1g1v0703100 lotjagi3g1v0391700 lotjagi6g1v0274400

Amino acid metabolism > amino acid degradation > aromatic amino acids > tyrosine (5):
lotjagi4g1v0003500 lotjagi3g1v0044000 lotjagi3g1v0446400 lotjagi6g1v0287200 lotjagi3g1v0044600
